# CRP
Organism: Equus caballus

Receptors in cell-cell communication lists:
FCAR: listed by ConnectomeDB2025; inferred from the human pair; PMID 33790888
LOC100051526: listed by ConnectomeDB2025; inferred from the human pair; PMID 33790888
LOC102150150: listed by ConnectomeDB2025; inferred from the human pair; PMID 33790888, 27207525
OLR1: listed by ConnectomeDB2025; inferred from the human pair; PMID 21821723